RNA biosynthesis > transcriptional regulation > NIN-like  transcription factor superfamily
Allium sativum, MapMan bin assignment (PLAZA 5.0)

Identifier: 15.5.6
Parent bin: RNA biosynthesis > transcriptional regulation
Child terms with annotated genes: RNA biosynthesis > transcriptional regulation > NIN-like  transcription factor superfamily > transcription factor (RKD) (11); RNA biosynthesis > transcriptional regulation > NIN-like  transcription factor superfamily > transcription factor (NLP) (6)

RNA biosynthesis > transcriptional regulation > NIN-like  transcription factor superfamily > transcription factor (RKD) (11):
- Asa0G01787
- Asa0G02151
- Asa1G00348
- Asa3G01885
- Asa3G02223
- Asa4G01626
- Asa4G03880
- Asa6G01810
- Asa6G01811
- Asa7G03228
- Asa8G04920

RNA biosynthesis > transcriptional regulation > NIN-like  transcription factor superfamily > transcription factor (NLP) (6):
- Asa2G04966
- Asa2G04969
- Asa2G04971
- Asa2G07342
- Asa5G04304
- Asa8G04496
